Steroid biosynthesis - Nostoc sp. CENA543
KEGG pathway noe00100
Organism: Nostoc sp. CENA543 (Prokaryotes > Bacteria > Cyanobacteriota > Nostoc)
Genes are placed on KEGG's reference pathway by orthology. The organism may not use every step.
Class: Metabolism > Lipid metabolism

Reactions:
- trans,trans-Farnesyl diphosphate => Presqualene diphosphate. 2 trans,trans-Farnesyl diphosphate <=> Diphosphate + Presqualene diphosphate (R00702, EC 2.5.1.21). Catalysed by farnesyl-diphosphate farnesyltransferase: CLI64_12435.
- Presqualene diphosphate => Squalene. Presqualene diphosphate + NADPH + H+ <=> Diphosphate + Squalene + NADP+ (R02872, EC 2.5.1.21). Catalysed by farnesyl-diphosphate farnesyltransferase: CLI64_12435.

Compounds on the reference map, across all species:
Cholesterol; trans,trans-Farnesyl diphosphate; Squalene; (S)-2,3-Epoxysqualene; 7-Dehydrocholesterol; Lathosterol; Calcidiol; Calcitriol; Ergosterol; Lanosterol; beta-Sitosterol; Campesterol; Desmosterol; Cycloartenol; Obtusifoliol; Cycloeucalenol; Cholesterol ester; Presqualene diphosphate; 5alpha-Cholest-8-en-3beta-ol; Fecosterol; 4alpha-Methylzymosterol; 7-Dehydrodesmosterol; 14-Demethyllanosterol; 24,25-Dihydrolanosterol; Zymosterol; 5alpha-Cholesta-7,24-dien-3beta-ol; Ergosta-5,7,22,24(28)-tetraen-3beta-ol; Vitamin D2; Stigmasterol; Vitamin D3; Secalciferol; Brassicasterol; Isofucosterol; 24-Methylidenecycloartanol; 4,4-Dimethyl-5alpha-cholesta-8,14,24-trien-3beta-ol; 4alpha-Methyl-5alpha-ergosta-8,14,24(28)-trien-3beta-ol; 24-Methylenelophenol; 24-Ethylidenelophenol; 4alpha-Methylfecosterol; Episterol; 5-Dehydroepisterol; 24-Methylenecholesterol; Delta7-Avenasterol; 5-Dehydroavenasterol; 4alpha-Methylzymosterol-4-carboxylate; 3-Keto-4-methylzymosterol; 4,4-Dimethyl-5alpha-cholesta-8-en-3beta-ol; Calcitetrol; 24-epi-Campesterol; 4alpha-Carboxy-5alpha-cholesta-8,24-dien-3beta-ol; 3beta-Hydroxy-4beta,14alpha-dimethyl-9beta,19-cyclo-5alpha-ergost-24(24(1))-en-4alpha-carboxylate; 3beta-Hydroxyergosta-7,24(24(1))-dien-4alpha-carboxylate; 4alpha-Carboxy-stigmasta-7,24(24(1))-dien-3beta-ol; Cycloeucalenone; Episterone; Avenastenone; Zymosterone

Related pathways:
- Terpenoid backbone biosynthesis
